Organism: Solanum tuberosum
Source: MapMan bin assignment (Mercator4 v7, UniTato)

Genes assigned to this bin (1):
- Soltu.DM.07G002100

MapMan bin: Coenzyme metabolism > FMN/FAD biosynthesis > ribitol kinase
Identifier: 7.10.1
Parent bin: Coenzyme metabolism > FMN/FAD biosynthesis
